2-deoxy-D-ribose 1-phosphate degradation in Mycobacterium lacus

Class: Carbohydrate degradation. Proteins placed by automatic annotation (unreviewed entries).

Sub-pathway: D-glyceraldehyde 3-phosphate and acetaldehyde from 2-deoxy-alpha-D-ribose 1-phosphate
Step 2 of 2: deoxyribose-phosphate aldolase (EC 4.1.2.4). Genes: deoC (MLAC_36800, A0A7I7NNZ4)
  2-deoxy-D-ribose 5-phosphate = D-glyceraldehyde 3-phosphate + acetaldehyde [RHEA:12821]
